A KEGG organism pathway
Organism: Gordonia mangrovi (Prokaryotes > Bacteria > Actinomycetota > Gordonia)
Genes are placed on KEGG's reference pathway by orthology. The organism may not use every step.

Reaction sequence 1:
1) UDP => dUDP. dUDP + Thioredoxin disulfide + H2O <=> Thioredoxin + UDP (R02018, EC 1.17.4.1). Catalysed by ribonucleoside-diphosphate reductase alpha chain: nrdE (NWF22_01435); ribonucleoside-diphosphate reductase beta chain: nrdF (NWF22_01425), NWF22_12750.
2) dUDP <=> dUTP. ATP + dUDP <=> ADP + dUTP (R02331, EC 2.7.4.6). Catalysed by nucleoside-diphosphate kinase: ndk (NWF22_20375).
3) dUTP => dUMP. dUTP + H2O <=> dUMP + Diphosphate (R02100, EC 3.6.1.23). Catalysed by dUTP diphosphatase: dut (NWF22_21320).
4) dUMP => dTMP. dUMP + 5,10-Methylenetetrahydrofolate <=> Dihydrofolate + dTMP (R02101, EC 2.1.1.45). Catalysed by thymidylate synthase: NWF22_20975. Alternatively: 5,10-Methylenetetrahydrofolate + dUMP + NADPH + H+ <=> Tetrahydrofolate + dTMP + NADP+ (R06613, EC 2.1.1.148). Catalysed by thymidylate synthase (FAD): thyX (NWF22_21010).
5) dTMP => dTDP. ATP + dTMP <=> ADP + dTDP (R02094, EC 2.7.4.9). Catalysed by dTMP kinase: NWF22_02975.
6) dTDP <=> dTTP. ATP + dTDP <=> ADP + dTTP (R02093, EC 2.7.4.6). Catalysed by nucleoside-diphosphate kinase: ndk.

Reaction sequence 2:
1) UMP <=> UDP. ATP + UMP <=> ADP + UDP (R00158, EC 2.7.4.22). Catalysed by uridylate kinase: pyrH (NWF22_20630).
2) UDP <=> UTP. ATP + UDP <=> ADP + UTP (R00156, EC 2.7.4.6). Catalysed by nucleoside-diphosphate kinase: ndk.
3) UTP => CTP. ATP + UTP + Ammonia <=> ADP + Orthophosphate + CTP (R00571, EC 6.3.4.2). Catalysed by CTP synthase: NWF22_23670. Alternatively: ATP + UTP + L-Glutamine + H2O <=> ADP + Orthophosphate + CTP + L-Glutamate (R00573, EC 6.3.4.2). Catalysed by CTP synthase: NWF22_23670.
4) CTP <=> CDP. ATP + CDP <=> ADP + CTP (R00570, EC 2.7.4.6). Catalysed by nucleoside-diphosphate kinase: ndk.

Reaction sequence 3:
1) ADP => dADP. dADP + Thioredoxin disulfide + H2O <=> Thioredoxin + ADP (R02017, EC 1.17.4.1). Catalysed by ribonucleoside-diphosphate reductase alpha chain: nrdE; ribonucleoside-diphosphate reductase beta chain: nrdF, NWF22_12750.
2) dADP => dATP. ATP + dADP <=> ADP + dATP (R01137, EC 2.7.4.6). Catalysed by nucleoside-diphosphate kinase: ndk.
3) New starting compound: GDP => dGDP. dGDP + Thioredoxin disulfide + H2O <=> GDP + Thioredoxin (R02019, EC 1.17.4.1). Catalysed by ribonucleoside-diphosphate reductase alpha chain: nrdE; ribonucleoside-diphosphate reductase beta chain: nrdF, NWF22_12750.
4) dGDP => dGTP. ATP + dGDP <=> ADP + dGTP (R01857, EC 2.7.4.6). Catalysed by nucleoside-diphosphate kinase: ndk.
5) New starting compound: CDP => dCDP. dCDP + Thioredoxin disulfide + H2O <=> Thioredoxin + CDP (R02024, EC 1.17.4.1). Catalysed by ribonucleoside-diphosphate reductase alpha chain: nrdE; ribonucleoside-diphosphate reductase beta chain: nrdF, NWF22_12750.
6) dCDP <=> dCTP. ATP + dCDP <=> ADP + dCTP (R02326, EC 2.7.4.6). Catalysed by nucleoside-diphosphate kinase: ndk.
7) New starting compound: UDP => dUDP. Reaction R02018 (nrdE, nrdF, NWF22_12750), as in step 1 of reaction sequence 1.
8) dUDP <=> dUTP. Reaction R02331 (ndk), as in step 2 of reaction sequence 1.

Reaction sequence 4:
1) L-Glutamine => Carbamoyl phosphate. 2 ATP + L-Glutamine + HCO3- + H2O <=> 2 ADP + Orthophosphate + L-Glutamate + Carbamoyl phosphate (R00575, EC 6.3.5.5). Catalysed by carbamoyl-phosphate synthase large subunit: carB (NWF22_21835); carbamoyl-phosphate synthase small subunit: carA (NWF22_21830).
2) Carbamoyl phosphate => N-Carbamoyl-L-aspartate. Carbamoyl phosphate + L-Aspartate <=> Orthophosphate + N-Carbamoyl-L-aspartate (R01397, EC 2.1.3.2). Catalysed by aspartate carbamoyltransferase catalytic subunit: NWF22_21815.
3) N-Carbamoyl-L-aspartate <=> (S)-Dihydroorotate. (S)-Dihydroorotate + H2O <=> N-Carbamoyl-L-aspartate (R01993, EC 3.5.2.3). Catalysed by dihydroorotase: NWF22_21820.
4) (S)-Dihydroorotate <=> Orotate. (S)-Dihydroorotate + Quinone <=> Orotate + Hydroquinone (R01868, EC 1.3.5.2). Catalysed by dihydroorotate dehydrogenase: NWF22_22215.
5) Orotate + 5-Phospho-alpha-D-ribose 1-diphosphate <=> Orotidine 5'-phosphate. Orotidine 5'-phosphate + Diphosphate <=> Orotate + 5-Phospho-alpha-D-ribose 1-diphosphate (R01870, EC 2.4.2.10). Catalysed by orotate phosphoribosyltransferase: pyrE (NWF22_06835).
6) Orotidine 5'-phosphate => UMP. Orotidine 5'-phosphate <=> UMP + CO2 (R00965, EC 4.1.1.23). Catalysed by orotidine-5'-phosphate decarboxylase: pyrF (NWF22_21840).

Further reactions:
3-Ureidopropionate => beta-Alanine. 3-Ureidopropionate + H2O <=> beta-Alanine + CO2 + Ammonia (R00905, EC 3.5.1.6). Catalysed by beta-ureidopropionase / N-carbamoyl-L-amino-acid hydrolase: NWF22_12075.
(R)-3-Ureidoisobutyrate => (R)-3-Amino-2-methylpropanoate. (R)-3-Ureidoisobutyrate + H2O <=> (R)-3-Amino-2-methylpropanoate + CO2 + Ammonia (R04666, EC 3.5.1.6). Catalysed by beta-ureidopropionase / N-carbamoyl-L-amino-acid hydrolase: NWF22_12075.
Uracil => UMP. UMP + Diphosphate <=> Uracil + 5-Phospho-alpha-D-ribose 1-diphosphate (R00966, EC 2.4.2.9). Catalysed by uracil phosphoribosyltransferase: upp (NWF22_19090), upp (NWF22_23205); pyrimidine operon attenuation protein / uracil phosphoribosyltransferase: pyrR (NWF22_21810).
UMP => Uridine. UMP + H2O <=> Uridine + Orthophosphate (R00963, EC 3.1.3.5). Catalysed by 5'-nucleotidase: NWF22_13220.
dUMP => dUDP. ATP + dUMP <=> ADP + dUDP (R02098, EC 2.7.4.9). Catalysed by dTMP kinase: NWF22_02975.
dUMP => Deoxyuridine. dUMP + H2O <=> Deoxyuridine + Orthophosphate (R02102, EC 3.1.3.5). Catalysed by 5'-nucleotidase: NWF22_13220.
Deoxyuridine => dUMP. ATP + Deoxyuridine <=> ADP + dUMP (R02099, EC 2.7.1.21). Catalysed by thymidine kinase: NWF22_19940.
Deoxyuridine <=> Uracil. Deoxyuridine + Orthophosphate <=> Uracil + 2-Deoxy-D-ribose 1-phosphate (R02484, EC 2.4.2.4). Catalysed by thymidine phosphorylase: NWF22_19065.
dTMP => Thymidine. dTMP + H2O <=> Thymidine + Orthophosphate (R01569, EC 3.1.3.5). Catalysed by 5'-nucleotidase: NWF22_13220.
Thymidine => dTMP. ATP + Thymidine <=> ADP + dTMP (R01567, EC 2.7.1.21). Catalysed by thymidine kinase: NWF22_19940.
Thymidine <=> Thymine + 2-Deoxy-D-ribose 1-phosphate. Thymidine + Orthophosphate <=> Thymine + 2-Deoxy-D-ribose 1-phosphate (R01570, EC 2.4.2.4). Catalysed by thymidine phosphorylase: NWF22_19065.
dTTP => dTMP. dTTP + H2O <=> dTMP + Diphosphate (R11323, EC 3.6.1.9, 3.6.1.-). Catalysed by nucleoside triphosphate diphosphatase: NWF22_18190; nucleoside triphosphate pyrophosphatase: NWF22_19315.
UTP => UMP. UTP + H2O <=> UMP + Diphosphate (R00662, EC 3.6.1.9, 3.6.1.-). Catalysed by nucleoside triphosphate diphosphatase: NWF22_18190; nucleoside triphosphate pyrophosphatase: NWF22_19315.
CTP => CMP. CTP + H2O <=> CMP + Diphosphate (R00515, EC 3.6.1.9, 3.6.1.-). Catalysed by nucleoside triphosphate diphosphatase: NWF22_18190; nucleoside triphosphate pyrophosphatase: NWF22_19315.
Cytosine => Uracil. Cytosine + H2O <=> Uracil + Ammonia (R00974, EC 3.5.4.1). Catalysed by cytosine/creatinine deaminase: NWF22_09655.
CMP => Cytidine. CMP + H2O <=> Cytidine + Orthophosphate (R00511, EC 3.1.3.5). Catalysed by 5'-nucleotidase: NWF22_13220.
CMP <=> CDP. ATP + CMP <=> ADP + CDP (R00512, EC 2.7.4.25). Catalysed by CMP/dCMP kinase: cmk (NWF22_23635).
dCMP => Deoxycytidine. dCMP + H2O <=> Deoxycytidine + Orthophosphate (R01664, EC 3.1.3.5). Catalysed by 5'-nucleotidase: NWF22_13220.
dCMP <=> dCDP. ATP + dCMP <=> ADP + dCDP (R01665, EC 2.7.4.25). Catalysed by CMP/dCMP kinase: cmk.
2'-Deoxy-5-hydroxymethylcytidine-5'-diphosphate => 2'-Deoxy-5-hydroxymethylcytidine-5'-triphosphate. 2'-Deoxy-5-hydroxymethylcytidine-5'-diphosphate + ATP <=> 2'-Deoxy-5-hydroxymethylcytidine-5'-triphosphate + ADP (R00139, EC 2.7.4.6). Catalysed by nucleoside-diphosphate kinase: ndk.
Deoxycytidine => Deoxyuridine. Deoxycytidine + H2O <=> Deoxyuridine + Ammonia (R02485, EC 3.5.4.5). Catalysed by cytidine deaminase: NWF22_19060.
dCTP => dUTP. dCTP + H2O <=> dUTP + Ammonia (R02325, EC 3.5.4.13). Catalysed by dCTP deaminase: dcd (NWF22_07550).
Cytidine => Uridine. Cytidine + H2O <=> Uridine + Ammonia (R01878, EC 3.5.4.5). Catalysed by cytidine deaminase: NWF22_19060.
5-Methylcytosine => Thymine. 5-Methylcytosine + H2O <=> Thymine + Ammonia (R01411, EC 3.5.4.1). Catalysed by cytosine/creatinine deaminase: NWF22_09655.

Compounds on the reference map, across all species:
UDP; DNA; RNA; CMP; CTP; L-Glutamine; UTP; Urea; beta-Alanine; UMP; Uracil; CDP; 5-Phospho-alpha-D-ribose 1-diphosphate; Carbamoyl phosphate; Thymine; Thymidine; 3-Oxopropanoate; dCMP; Orotate; Uridine; (S)-Dihydroorotate; dTDP; dTMP; dUMP; Cytosine; Malonate; 5,6-Dihydrouracil; N-Carbamoyl-L-aspartate; dCTP; dTTP; dUTP; Cytidine; Deoxyuridine; 2-Deoxy-D-ribose 1-phosphate; dCDP; Barbiturate; Deoxycytidine; 3',5'-Cyclic CMP; 3-Hydroxypropanoate; Orotidine 5'-phosphate; Pseudouridine 5'-phosphate; (R)-3-Amino-2-methylpropanoate; dUDP; 3'-UMP; Carbamate; Pseudouridine; Methylmalonate; 2',3'-Cyclic CMP; 2',3'-Cyclic UMP; 5-Methylcytosine; 3-Ureidopropionate; 5-Hydroxymethyldeoxycytidylate; 5-Methylbarbiturate; 3'-CMP; P1,P4-Bis(5'-uridyl) tetraphosphate; 2'-Deoxy-5-hydroxymethylcytidine-5'-diphosphate; 2'-Deoxy-5-hydroxymethylcytidine-5'-triphosphate; 3-Oxo-3-ureidopropanoate; (Z)-3-Ureidoacrylate peracid; (Z)-3-Peroxyaminoacrylate; Aminoacrylate; Ureidoacrylate; 3-Oxo-3-ureidoisobutyrate; (R)-5,6-Dihydrothymine; (R)-3-Ureidoisobutyrate; 3',5'-Cyclic UMP

Name of this pathway: Pyrimidine metabolism - Gordonia mangrovi
KEGG pathway gmg00240
Class: Metabolism > Nucleotide metabolism

Modules complete in this genome:
Pyrimidine ribonucleotide biosynthesis, UMP => UDP/UTP,CDP/CTP (M00052)
Deoxyribonucleotide biosynthesis, ADP/GDP/CDP/UDP => dATP/dGTP/dCTP/dUTP (M00053)
Pyrimidine deoxyribonucleotide biosynthesis, UDP => dTTP (M00938)

Related pathways:
Pentose phosphate pathway; Arginine biosynthesis; Alanine, aspartate and glutamate metabolism; Valine, leucine and isoleucine degradation; beta-Alanine metabolism
